Glycine biosynthesis in Vreelandella sedimenti

Class: Amino-acid biosynthesis. Proteins placed by automatic annotation (unreviewed entries).

Sub-pathway: glycine from L-serine
Step 1 of 1: glycine hydroxymethyltransferase (EC 2.1.2.1). Genes: glyA (HZU72_19640, A0A7Z0NAE3), glyA (HZU72_00205, A0A7Z0SK22)
  (6R)-5,10-methylene-5,6,7,8-tetrahydrofolate + glycine + H2O = (6S)-5,6,7,8-tetrahydrofolate + L-serine [RHEA:15481]
